MapMan bin: Redox homeostasis > ascorbate-based redox regulation > plastidial ascorbate peroxidase (APX)
Species: Oryza sativa Japonica Group
Database: MapMan bin assignment (MapMan store resource 541)
Identifier: 10.5.3
Parent bin: Redox homeostasis > ascorbate-based redox regulation

Genes assigned to this bin (4):
- LOC4329643 (probable L-ascorbate peroxidase 8, chloroplastic)
- LOC4335896 (probable L-ascorbate peroxidase 7, chloroplastic)
- LOC4351663 (probable L-ascorbate peroxidase 6, chloroplastic/mitochondrial)
- LOC4351664 (probable L-ascorbate peroxidase 5, chloroplastic)
